# Phenylalanine, tyrosine and tryptophan biosynthesis - Acinetobacter tibetensis
KEGG pathway atz00400
Organism: Acinetobacter tibetensis (Prokaryotes > Bacteria > other Gammaproteobacteria > Acinetobacter)
Projected from a reference pathway through KEGG orthologs, so not all of it need apply to this organism.
Class: Metabolism > Amino acid metabolism

## Shikimate pathway, phosphoenolpyruvate + erythrose-4P => chorismate (module M00022, complete in this genome)
Step 1: Phosphoenolpyruvate + D-Erythrose 4-phosphate => 2-Dehydro-3-deoxy-D-arabino-heptonate 7-phosphate. Phosphoenolpyruvate + D-Erythrose 4-phosphate + H2O <=> 2-Dehydro-3-deoxy-D-arabino-heptonate 7-phosphate + Orthophosphate (R01826, EC 2.5.1.54). Catalysed by 3-deoxy-7-phosphoheptulonate synthase: M5E07_07875, M5E07_08870.
Step 2: 2-Dehydro-3-deoxy-D-arabino-heptonate 7-phosphate => 3-Dehydroquinate. 2-Dehydro-3-deoxy-D-arabino-heptonate 7-phosphate <=> 3-Dehydroquinate + Orthophosphate (R03083, EC 4.2.3.4). Catalysed by 3-dehydroquinate synthase: aroB (M5E07_01235).
Step 3: 3-Dehydroquinate <=> 3-Dehydroshikimate. 3-Dehydroquinate <=> 3-Dehydroshikimate + H2O (R03084, EC 4.2.1.10). Catalysed by 3-dehydroquinate dehydratase I: aroD (M5E07_10095); 3-dehydroquinate dehydratase II: aroQ (M5E07_07745).
Step 4: 3-Dehydroshikimate <=> Shikimate. Shikimate + NADP+ <=> 3-Dehydroshikimate + NADPH + H+ (R02413, EC 1.1.1.25). Catalysed by shikimate dehydrogenase: aroE (M5E07_01545).
Step 5: Shikimate => Shikimate 3-phosphate. ATP + Shikimate <=> ADP + Shikimate 3-phosphate (R02412, EC 2.7.1.71). Catalysed by shikimate kinase: aroK (M5E07_01230).
Step 6: Shikimate 3-phosphate <=> 5-O-(1-Carboxyvinyl)-3-phosphoshikimate. Phosphoenolpyruvate + Shikimate 3-phosphate <=> Orthophosphate + 5-O-(1-Carboxyvinyl)-3-phosphoshikimate (R03460, EC 2.5.1.19). Catalysed by cyclohexadieny/prephenate dehydrogenase / 3-phosphoshikimate 1-carboxyvinyltransferase: M5E07_10645.
Step 7: 5-O-(1-Carboxyvinyl)-3-phosphoshikimate => Chorismate. 5-O-(1-Carboxyvinyl)-3-phosphoshikimate <=> Chorismate + Orthophosphate (R01714, EC 4.2.3.5). Catalysed by chorismate synthase: aroC (M5E07_08795).

## Tryptophan biosynthesis, chorismate => tryptophan (module M00023, complete in this genome)
Step 1: Chorismate => Anthranilate. Chorismate + Ammonia <=> Anthranilate + Pyruvate + H2O (R00985, EC 4.1.3.27). Catalysed by anthranilate synthase component I: trpE (M5E07_14905); anthranilate synthase component II: M5E07_04835. Alternatively: Chorismate + L-Glutamine <=> Anthranilate + Pyruvate + L-Glutamate (R00986, EC 4.1.3.27). Catalysed by anthranilate synthase component I: trpE; anthranilate synthase component II: M5E07_04835.
Step 2: Anthranilate <=> N-(5-Phospho-D-ribosyl)anthranilate. N-(5-Phospho-D-ribosyl)anthranilate + Diphosphate <=> Anthranilate + 5-Phospho-alpha-D-ribose 1-diphosphate (R01073, EC 2.4.2.18). Catalysed by anthranilate phosphoribosyltransferase: trpD (M5E07_04830).
Step 3: N-(5-Phospho-D-ribosyl)anthranilate <=> 1-(2-Carboxyphenylamino)-1-deoxy-D-ribulose 5-phosphate (R03509, EC 5.3.1.24). Catalysed by phosphoribosylanthranilate isomerase: M5E07_13470.
Step 4: 1-(2-Carboxyphenylamino)-1-deoxy-D-ribulose 5-phosphate <=> Indoleglycerol phosphate. 1-(2-Carboxyphenylamino)-1-deoxy-D-ribulose 5-phosphate <=> Indoleglycerol phosphate + CO2 + H2O (R03508, EC 4.1.1.48). Catalysed by indole-3-glycerol phosphate synthase: trpC (M5E07_04825).
Step 5: Indoleglycerol phosphate <=> L-Tryptophan. L-Serine + Indoleglycerol phosphate <=> L-Tryptophan + D-Glyceraldehyde 3-phosphate + H2O (R02722, EC 4.2.1.20). Catalysed by tryptophan synthase alpha chain: trpA (M5E07_03685), trpA (M5E07_13435); tryptophan synthase beta chain: trpB (M5E07_03680), trpB (M5E07_07630), trpB (M5E07_13465).

## Phenylalanine biosynthesis, chorismate => phenylpyruvate => phenylalanine (module M00024, complete in this genome)
Step 1: Chorismate <=> Prephenate (R01715, EC 5.4.99.5). Catalysed by chorismate mutase / prephenate dehydratase: pheA (M5E07_10650).
Step 2: Prephenate => Phenylpyruvate. Prephenate <=> Phenylpyruvate + H2O + CO2 (R01373, EC 4.2.1.51). Catalysed by chorismate mutase / prephenate dehydratase: pheA.
Step 3: Phenylpyruvate <=> L-Phenylalanine. L-Phenylalanine + 2-Oxoglutarate <=> Phenylpyruvate + L-Glutamate (R00694, EC 2.6.1.1, 2.6.1.57, 2.6.1.9). Catalysed by aspartate aminotransferase: M5E07_05345; histidinol-phosphate aminotransferase: hisC (M5E07_03055); aromatic-amino-acid transaminase: M5E07_02520.

## Tyrosine biosynthesis, chorismate => arogenate => tyrosine (module M00040, complete in this genome)
Step 1: Chorismate <=> Prephenate. Reaction R01715 (pheA), as in step 1 of module M00024.
Step 2: Prephenate => L-Arogenate. Oxaloacetate + L-Arogenate <=> L-Aspartate + Prephenate (R01731, EC 2.6.1.57). Catalysed by aromatic-amino-acid transaminase: M5E07_02520.
Step 3: L-Arogenate => L-Tyrosine. L-Arogenate + NAD+ <=> L-Tyrosine + CO2 + NADH + H+ (R00732, EC 1.3.1.43). Catalysed by cyclohexadieny/prephenate dehydrogenase / 3-phosphoshikimate 1-carboxyvinyltransferase: M5E07_10645.

## Tyrosine biosynthesis, chorismate => HPP => tyrosine (module M00025, partly present)
Step 1: Chorismate <=> Prephenate. Reaction R01715 (pheA), as in step 1 of module M00024.
Step 2: Prephenate <=> 3-(4-Hydroxyphenyl)pyruvate. Prephenate + NAD+ <=> 3-(4-Hydroxyphenyl)pyruvate + CO2 + NADH + H+ (R01728, EC 1.3.1.12). Catalysed by cyclohexadieny/prephenate dehydrogenase / 3-phosphoshikimate 1-carboxyvinyltransferase: M5E07_10645.
Step 3: 3-(4-Hydroxyphenyl)pyruvate <=> L-Tyrosine. L-Tyrosine + 2-Oxoglutarate <=> 3-(4-Hydroxyphenyl)pyruvate + L-Glutamate (R00734, EC 2.6.1.1, 2.6.1.57, 2.6.1.9). Catalysed by aspartate aminotransferase: M5E07_05345; histidinol-phosphate aminotransferase: hisC; aromatic-amino-acid transaminase: M5E07_02520.

## Further reactions
- L-Arogenate => L-Phenylalanine. L-Arogenate <=> L-Phenylalanine + H2O + CO2 (R00691, EC 4.2.1.51). Catalysed by chorismate mutase / prephenate dehydratase: pheA.
- 3-Dehydroshikimate => 3,4-Dihydroxybenzoate. 3-Dehydroshikimate <=> 3,4-Dihydroxybenzoate + H2O (R01627, EC 4.2.1.118). Catalysed by 3-dehydroshikimate dehydratase: M5E07_10090.
- Shikimate <=> 3-Dehydroshikimate. Shikimate + PQQ <=> 3-Dehydroshikimate + PQQH2 (R02415, EC 1.1.5.8). Catalysed by quinate dehydrogenase (quinone): M5E07_10080.
- Indoleglycerol phosphate <=> Indole. Indoleglycerol phosphate <=> Indole + D-Glyceraldehyde 3-phosphate (R02340, EC 4.2.1.20). Catalysed by tryptophan synthase alpha chain: trpA; tryptophan synthase beta chain: trpB.
- Indole => L-Tryptophan. L-Serine + Indole <=> L-Tryptophan + H2O (R00674, EC 4.2.1.20). Catalysed by tryptophan synthase alpha chain: trpA; tryptophan synthase beta chain: trpB.
- Quinate <=> 3-Dehydroquinate. Quinate + PQQ <=> PQQH2 + 3-Dehydroquinate (R01873, EC 1.1.5.8). Catalysed by quinate dehydrogenase (quinone): M5E07_10080.

## Modules complete in this genome
- Shikimate pathway, phosphoenolpyruvate + erythrose-4P => chorismate (M00022)
- Tryptophan biosynthesis, chorismate => tryptophan (M00023)
- Phenylalanine biosynthesis, chorismate => phenylpyruvate => phenylalanine (M00024)
- Tyrosine biosynthesis, chorismate => arogenate => tyrosine (M00040)
